# Lipoic acid metabolism - Acidovorax ebreus
KEGG pathway dia00785
Organism: Acidovorax ebreus (Prokaryotes > Bacteria > Betaproteobacteria > Diaphorobacter)
Projected from a reference pathway through KEGG orthologs, so not all of it need apply to this organism.
Class: Metabolism > Metabolism of cofactors and vitamins

[Pyruvate oxidation, pyruvate => acetyl-CoA (module M00307, complete in this genome)]
1. Pyruvate + Thiamin diphosphate => 2-(alpha-Hydroxyethyl)thiamine diphosphate. Pyruvate + Thiamin diphosphate <=> 2-(alpha-Hydroxyethyl)thiamine diphosphate + CO2 (R00014, EC 1.2.4.1). Catalysed by pyruvate dehydrogenase E1 component: Dtpsy_2097, Dtpsy_1657.
2. 2-(alpha-Hydroxyethyl)thiamine diphosphate + Enzyme N6-(lipoyl)lysine <=> [Dihydrolipoyllysine-residue acetyltransferase] S-acetyldihydrolipoyllysine + Thiamin diphosphate (R03270, EC 1.2.4.1). Catalysed by pyruvate dehydrogenase E1 component: Dtpsy_2097, Dtpsy_1657.
3. [Dihydrolipoyllysine-residue acetyltransferase] S-acetyldihydrolipoyllysine => Acetyl-CoA + Enzyme N6-(dihydrolipoyl)lysine. Acetyl-CoA + Enzyme N6-(dihydrolipoyl)lysine <=> CoA + [Dihydrolipoyllysine-residue acetyltransferase] S-acetyldihydrolipoyllysine (R02569, EC 2.3.1.12). Catalysed by pyruvate dehydrogenase E2 component (dihydrolipoyllysine-residue acetyltransferase): Dtpsy_1658.
  Alternative to steps 1-3: Pyruvate => Acetyl-CoA. Pyruvate + CoA + NAD+ <=> Acetyl-CoA + CO2 + NADH + H+ (R00209, EC 1.2.1.104). Catalysed by pyruvate dehydrogenase E1 component: Dtpsy_2097, Dtpsy_1657; dihydrolipoyl dehydrogenase: Dtpsy_1629, Dtpsy_1659, Dtpsy_1904, Dtpsy_1140; pyruvate dehydrogenase E2 component (dihydrolipoyllysine-residue acetyltransferase): Dtpsy_1658.
4. Enzyme N6-(dihydrolipoyl)lysine <=> Enzyme N6-(lipoyl)lysine. Enzyme N6-(dihydrolipoyl)lysine + NAD+ <=> Enzyme N6-(lipoyl)lysine + NADH + H+ (R07618, EC 1.8.1.4). Catalysed by dihydrolipoyl dehydrogenase: Dtpsy_1629, Dtpsy_1659, Dtpsy_1904, Dtpsy_1140.

[Lipoic acid biosynthesis, plants and bacteria, octanoyl-ACP => dihydrolipoyl-E2/H (module M00881, complete in this genome)]
1. Octanoyl-[acp] => [Lipoyl-carrier protein E2]-N6-octanoyl-L-lysine. Octanoyl-[acp] + Lipoyl-carrier protein E2 <=> [Lipoyl-carrier protein E2]-N6-octanoyl-L-lysine + Acyl-carrier protein (R12427, EC 2.3.1.181). Catalysed by lipoyl(octanoyl) transferase: Dtpsy_0294.
2. [Lipoyl-carrier protein E2]-N6-octanoyl-L-lysine => Enzyme N6-(dihydrolipoyl)lysine. [Lipoyl-carrier protein E2]-N6-octanoyl-L-lysine + [Fe-S] cluster scaffold protein carrying a [4Fe-4S]2+ cluster + 2 S-Adenosyl-L-methionine + 2 Reduced [2Fe-2S] ferredoxin + 8 H+ <=> Enzyme N6-(dihydrolipoyl)lysine + [Fe-S] cluster scaffold protein + 2 Hydrogen sulfide + 4 Fe2+ + 2 L-Methionine + 2 5'-Deoxyadenosine + 2 Oxidized [2Fe-2S] ferredoxin (R12423, EC 2.8.1.8). Catalysed by lipoyl synthase: Dtpsy_0293.
3. From the substrate of step 1: Octanoyl-[acp] => [Glycine cleavage system H]-N6-octanoyl-L-lysine. Octanoyl-[acp] + Glycine cleavage system H <=> [Glycine cleavage system H]-N6-octanoyl-L-lysine + Acyl-carrier protein (R12428, EC 2.3.1.181). Catalysed by lipoyl(octanoyl) transferase: Dtpsy_0294.
4. [Glycine cleavage system H]-N6-octanoyl-L-lysine => Dihydrolipoylprotein. [Glycine cleavage system H]-N6-octanoyl-L-lysine + [Fe-S] cluster scaffold protein carrying a [4Fe-4S]2+ cluster + 2 S-Adenosyl-L-methionine + 2 Reduced [2Fe-2S] ferredoxin + 8 H+ <=> Dihydrolipoylprotein + [Fe-S] cluster scaffold protein + 2 Hydrogen sulfide + 4 Fe2+ + 2 L-Methionine + 2 5'-Deoxyadenosine + 2 Oxidized [2Fe-2S] ferredoxin (R12424, EC 2.8.1.8). Catalysed by lipoyl synthase: Dtpsy_0293.

[Glycine cleavage system (module M00621, complete in this genome)]
1. Glycine + Lipoylprotein <=> [Protein]-S8-aminomethyldihydrolipoyllysine + CO2 (R03425, EC 1.4.4.2). Catalysed by glycine cleavage system P protein (glycine dehydrogenase): Dtpsy_1739.
2. [Protein]-S8-aminomethyldihydrolipoyllysine + Tetrahydrofolate <=> Dihydrolipoylprotein + 5,10-Methylenetetrahydrofolate + Ammonia (R04125, EC 2.1.2.10). Catalysed by glycine cleavage system T protein (aminomethyltransferase): Dtpsy_1741.
3. Dihydrolipoylprotein <=> Lipoylprotein. Dihydrolipoylprotein + NAD+ <=> Lipoylprotein + NADH + H+ (R03815, EC 1.8.1.4). Catalysed by dihydrolipoyl dehydrogenase: Dtpsy_1629, Dtpsy_1659, Dtpsy_1904, Dtpsy_1140.
4. From the substrate of step 2: Glycine + Tetrahydrofolate => Ammonia + 5,10-Methylenetetrahydrofolate. Glycine + Tetrahydrofolate + NAD+ <=> 5,10-Methylenetetrahydrofolate + Ammonia + CO2 + NADH + H+ (R01221, EC 1.4.1.27). Catalysed by glycine cleavage system P protein (glycine dehydrogenase): Dtpsy_1739; dihydrolipoyl dehydrogenase: Dtpsy_1629, Dtpsy_1659, Dtpsy_1904, Dtpsy_1140; glycine cleavage system T protein (aminomethyltransferase): Dtpsy_1741; glycine cleavage system H protein: Dtpsy_1740.

[Further reactions]
  2-Oxoglutarate + Thiamin diphosphate => 3-Carboxy-1-hydroxypropyl-ThPP. 2-Oxoglutarate + Thiamin diphosphate <=> 3-Carboxy-1-hydroxypropyl-ThPP + CO2 (R00621, EC 1.2.4.2). Catalysed by 2-oxoglutarate dehydrogenase E1 component: Dtpsy_1906.
  3-Carboxy-1-hydroxypropyl-ThPP + Enzyme N6-(lipoyl)lysine <=> [Dihydrolipoyllysine-residue succinyltransferase] S-succinyldihydrolipoyllysine + Thiamin diphosphate (R03316, EC 1.2.4.2). Catalysed by 2-oxoglutarate dehydrogenase E1 component: Dtpsy_1906.
  [Dihydrolipoyllysine-residue succinyltransferase] S-glutaryldihydrolipoyllysine => Enzyme N6-(dihydrolipoyl)lysine + Glutaryl-CoA. Glutaryl-CoA + Enzyme N6-(dihydrolipoyl)lysine <=> CoA + [Dihydrolipoyllysine-residue succinyltransferase] S-glutaryldihydrolipoyllysine (R02571, EC 2.3.1.61). Catalysed by 2-oxoglutarate dehydrogenase E2 component (dihydrolipoamide succinyltransferase): Dtpsy_1905.
  [Dihydrolipoyllysine-residue succinyltransferase] S-succinyldihydrolipoyllysine => Succinyl-CoA + Enzyme N6-(dihydrolipoyl)lysine. Succinyl-CoA + Enzyme N6-(dihydrolipoyl)lysine <=> CoA + [Dihydrolipoyllysine-residue succinyltransferase] S-succinyldihydrolipoyllysine (R02570, EC 2.3.1.61). Catalysed by 2-oxoglutarate dehydrogenase E2 component (dihydrolipoamide succinyltransferase): Dtpsy_1905.
  (R)-Lipoate => Lipoyl-AMP. ATP + (R)-Lipoate <=> Diphosphate + Lipoyl-AMP (R07770, EC 6.3.1.20). Catalysed by lipoate---protein ligase: Dtpsy_0262.
  Octanoic acid => [Lipoyl-carrier protein E2]-N6-octanoyl-L-lysine. ATP + Octanoic acid + Lipoyl-carrier protein E2 <=> [Lipoyl-carrier protein E2]-N6-octanoyl-L-lysine + AMP + Diphosphate (R12429, EC 6.3.1.20). Catalysed by lipoate---protein ligase: Dtpsy_0262.
  (R)-Lipoate => Lipoylprotein. ATP + (R)-Lipoate + Glycine cleavage system H <=> Lipoylprotein + AMP + Diphosphate (R12433, EC 6.3.1.20). Catalysed by lipoate---protein ligase: Dtpsy_0262.
  Dihydrolipoate => Dihydrolipoyl-AMP. ATP + Dihydrolipoate <=> Dihydrolipoyl-AMP + Diphosphate (R12434). Catalysed by lipoate---protein ligase: Dtpsy_0262.
  (R)-Lipoate => Enzyme N6-(lipoyl)lysine. ATP + (R)-Lipoate + Lipoyl-carrier protein E2 <=> Enzyme N6-(lipoyl)lysine + AMP + Diphosphate (R12449, EC 6.3.1.20). Catalysed by lipoate---protein ligase: Dtpsy_0262.

[Modules complete in this genome]
  Glycine cleavage system (M00621)
  Pyruvate oxidation, pyruvate => acetyl-CoA (M00307)
  Lipoic acid biosynthesis, plants and bacteria, octanoyl-ACP => dihydrolipoyl-E2/H (M00881)
